One subsystem of EMBL GEMs Streptomyces melanosporofaciens DSM 40318, a genome-scale metabolic model of Streptomyces melanosporofaciens DSM 40318: 6 reactions and 8 genes.
The model file names no subsystems; reactions are grouped by the subsystem or pathway that their identifiers have in BiGG, VMH, KEGG or MetaCyc, so a group may be only a fragment of its pathway.

1. Lysine oxygenase, EC 1.13.12.2
   L-Lysine + O2 => CO2 + H+ + H2O + 5-Aminopentanamide  (cytosol)
   Genes: WP_093466195.1

2. APENTAMAH, EC 3.5.1.30
   H2O + 5-Aminopentanamide => 5-Aminopentanoate + Ammonia  (cytosol)
   Genes: WP_093466194.1

3. 5-aminopentanoate:2-oxoglutarate aminotransferase, EC 2.6.1.48
   2-Oxoglutarate + 5-Aminopentanoate <=> L-Glutamate + 5-Oxopentanoate  (cytosol)
   Genes: WP_093467442.1

4. Glutarate-semialdehyde:NAD+ oxidoreductase, EC 1.2.1.20
   H2O + NAD+ + 5-Oxopentanoate => 2 H+ + NADH + Glutarate  (cytosol)
   Genes: WP_009716982.1 or WP_093460219.1 or WP_093460321.1

5. Glutaryl-CoA synthetase, EC 6.2.1.6
   ATP + CoA + Glutarate => ADP + Phosphate + Glutaryl-CoA  (cytosol)
   Genes: WP_093469990.1

6. Glutaryl-CoA dehydrogenase (citosol), EC 1.3.99.7
   FAD + H+ + Glutaryl-CoA => Crotonoyl-CoA + CO2 + FADH2  (cytosol)
   Genes: WP_093460711.1

Subsystem: Lysine metabolism